CDP-diacylglycerol biosynthesis in Lachnellula cervina

Class: Phospholipid metabolism. Proteins placed by automatic annotation (unreviewed entries).

Sub-pathway: CDP-diacylglycerol from sn-glycerol 3-phosphate
Step 3 of 3: phosphatidate cytidylyltransferase (EC 2.7.7.41). Genes: LCER1_G003068 (A0A7D8UQV9)
  a 1,2-diacyl-sn-glycero-3-phosphate + CTP + H(+) = a CDP-1,2-diacyl-sn-glycerol + diphosphate [RHEA:16229]

Not placed at a step:
Other members. Genes: tamm41 (LCER1_G004130, A0A7D8YQP2)
